Organism: Erigeron canadensis
Source: MapMan bin assignment (PLAZA 5.0)

Genes assigned to this bin (2):
- ECA238G4783
- ECA233G2875

MapMan bin: RNA biosynthesis > RNA polymerase II-dependent transcription > transcription co-activation > TFIId complex > component TAF14
Identifier: 15.3.4.2.9
Parent bin: RNA biosynthesis > RNA polymerase II-dependent transcription > transcription co-activation > TFIId complex
